# Cell cycle organisation > organelle division > mitochondrion and peroxisome division > PEX11-repression factor (FHA3)

Organism: Helianthus annuus
Source: MapMan bin assignment (PLAZA 5.0)

Genes assigned to this bin (3):
- HanXRQChr05g0145861
- HanXRQChr09g0257341
- HanXRQChr11g0331421

Identifier: 13.6.2.6
Parent bin: Cell cycle organisation > organelle division > mitochondrion and peroxisome division
